Protein modification > phosphorylation > CAMK protein kinase superfamily > SNF1-related SnRK1 kinase complex > regulatory subunit beta
Micromonas commoda, MapMan bin assignment (PLAZA 5.0)

Identifier: 18.4.5.1.2
Parent bin: Protein modification > phosphorylation > CAMK protein kinase superfamily > SNF1-related SnRK1 kinase complex

Genes assigned to this bin (1):
- MCO01G321
